A KEGG organism pathway
Organism: Lacinutrix sp. Bg11-31 (Prokaryotes > Bacteria > Bacteroidota > Lacinutrix)
Genes are placed on KEGG's reference pathway by orthology. The organism may not use every step.

Reaction sequence 1 (genes listed for only part of it):
Step 1: Pyruvate => (R)-2-Methylmalate. Reaction R07399. No gene is listed for this step.
Step 2: (R)-2-Methylmalate <=> 2-Methylmaleate. (R)-2-Methylmalate <=> 2-Methylmaleate + H2O (R03896, EC 4.2.1.35). Catalysed by 3-isopropylmalate/(R)-2-methylmalate dehydratase large subunit: leuC (CW733_10120); 3-isopropylmalate/(R)-2-methylmalate dehydratase small subunit: leuD (CW733_10125).
Step 3: 2-Methylmaleate <=> D-erythro-3-Methylmalate. 2-Methylmaleate + H2O <=> D-erythro-3-Methylmalate (R03898, EC 4.2.1.35). Catalysed by 3-isopropylmalate/(R)-2-methylmalate dehydratase large subunit: leuC; 3-isopropylmalate/(R)-2-methylmalate dehydratase small subunit: leuD.
Step 4: D-erythro-3-Methylmalate <=> 2-Oxobutanoate. 2-Oxobutanoate + CO2 + NADH + H+ <=> D-erythro-3-Methylmalate + NAD+ (R00994, EC 1.1.1.85). Catalysed by 3-isopropylmalate dehydrogenase: leuB (CW733_10130).

Further reactions:
  Pyruvate => (S)-2-Acetolactate. (S)-2-Acetolactate + CO2 <=> 2 Pyruvate (R00226, EC 2.2.1.6). Catalysed by acetolactate synthase I/II/III large subunit: ilvB (CW733_04750), ilvB (CW733_10230); acetolactate synthase I/III small subunit: ilvN (CW733_04755), ilvN (CW733_10225).
  Itaconate <=> Itaconyl-CoA. ATP + Itaconate + CoA <=> ADP + Orthophosphate + Itaconyl-CoA (R02404, EC 6.2.1.5). Catalysed by succinyl-CoA synthetase alpha subunit: CW733_04065; succinyl-CoA synthetase beta subunit: CW733_00480.

Name of this pathway: C5-Branched dibasic acid metabolism - Lacinutrix sp. Bg11-31
KEGG pathway laci00660
Class: Metabolism > Carbohydrate metabolism
